Acetyl-CoA biosynthesis in Magnetospirillum gryphiswaldense MSR-1

Class: Metabolic intermediate biosynthesis. Proteins placed by automatic annotation (unreviewed entries).

Sub-pathway: acetyl-CoA from acetate
Step 1 of 2: acetate kinase (EC 2.7.2.1). Genes: ackA (MGMSRv2__1019, V6EYF7)
  acetate + ATP = acetyl phosphate + ADP [RHEA:11352]
